One subsystem of AGORA2 Fulvimarina pelagi HTCC2506, a genome-scale metabolic model of Fulvimarina pelagi HTCC2506, version 2.01: 16 reactions and 5 genes.

1. Chorismate pyruvate lyase, EC 4.1.3.40
   chorismate -> 4-hydroxybenzoate + Pyruvate  (cytosol)

2. Hydroxybenzoate octaprenyltransferase, EC 2.5.1.39
   4-hydroxybenzoate + all-trans-Octaprenyl diphosphate -> 3-Octaprenyl-4-hydroxybenzoate + Diphosphate  (cytosol)
   Genes: FP2506_RS12785

3. Octaprenyl-hydroxybenzoate decarboxylase, EC 4.1.1.-
   3-Octaprenyl-4-hydroxybenzoate + H+ -> 2-Octaprenylphenol + CO2  (cytosol)

4. R04987, EC 1.14.13.-
   2-Octaprenylphenol + H+ + NADPH + O2 -> 2-Octaprenyl-6-hydroxyphenol + H2O + NADP+  (cytosol)
   Genes: FP2506_RS07850

5. 2-octaprenyl-6-hydroxyphenol methylase, EC 2.1.1.222, 2.1.1.64
   2-Octaprenyl-6-hydroxyphenol + S-Adenosyl-L-methionine -> 2-Octaprenyl-6-methoxyphenol + S-Adenosyl-L-homocysteine + H+  (cytosol)
   Genes: FP2506_RS04445

6. 2-octaprenyl-6-methoxyphenol hydroxylase, EC 1.14.13.-
   2-Octaprenyl-6-methoxyphenol + O2 -> 2-Octaprenyl-6-methoxy-1,4-benzoquinone + H2O  (cytosol)
   Genes: FP2506_RS02410 or FP2506_RS06455

7. 2-octaprenyl-6-methoxyphenol hydroxylase (anaerobic), EC 1.14.13.-
   2-Octaprenyl-6-methoxyphenol + 2 ATP + 3 H2O + NAD+ -> 2-Octaprenyl-6-methoxy-1,4-benzoquinol + 2 ADP + 3 H+ + NADH + 2 phosphate  (cytosol)

8. 2-Octaprenyl-6-methoxy-benzoquinol methylase, EC 2.1.1.201
   2-Octaprenyl-6-methoxy-1,4-benzoquinol + S-Adenosyl-L-methionine -> 2-Octaprenyl-3-methyl-6-methoxy- 1,4-benzoquinol + S-Adenosyl-L-homocysteine + H+  (cytosol)

9. 2-Octaprenyl-3-methyl-6-methoxy-1,4-benzoquinol hydroxylase (anaerobic), EC 1.14.13.-
   2-Octaprenyl-3-methyl-6-methoxy- 1,4-benzoquinol + 2 ATP + 3 H2O + NAD+ -> 2-Octaprenyl-3-methyl-5-hydroxy-6-methoxy-1,4-benzoquinol + 2 ADP + 3 H+ + NADH + 2 phosphate  (cytosol)

10. 3-Dimethylubiquinonol 3-methyltransferase, EC 2.1.1.64
   2-Octaprenyl-3-methyl-5-hydroxy-6-methoxy-1,4-benzoquinol + S-Adenosyl-L-methionine -> S-Adenosyl-L-homocysteine + H+ + Ubiquinol-8  (cytosol)

11. S-adenosylmethione:2-demthylmenaquinone methyltransferase (menaquinone 7), reversed, EC 2.1.1.163
   S-Adenosyl-L-homocysteine + H+ + Menaquinone 7 -> 2-Demethylmenaquinone 7 + S-Adenosyl-L-methionine  (cytosol)

12. 1,4-dihydroxy-2-naphthoate polyprenyltransferase, EC 2.5.1.74
   2-Demethylmenaquinone 7 + CO2 + NADH + Diphosphate -> 1,4-Dihydroxy-2-naphthoate + all-trans-Heptaprenyl diphosphate + NAD+  (cytosol)

13. 1,4-dihydroxy-2-naphthoate octaprenyltransferase, EC 2.5.1.74
   1,4-Dihydroxy-2-naphthoate + H+ + all-trans-Octaprenyl diphosphate -> 2-Demethylmenaquinol 8 + CO2 + Diphosphate  (cytosol)

14. S-adenosylmethione:2-demthylmenaquinole methyltransferase (menaquinone 8), EC 2.1.1.163
   2-Demethylmenaquinol 8 + S-Adenosyl-L-methionine -> S-Adenosyl-L-homocysteine + H+ + Menaquinol 8  (cytosol)

15. 3-demethylubiquinone-9 3-o-methyltransferase, EC 2.1.1.64
   S-Adenosyl-L-methionine + 2-Octaprenyl-3-methyl-5-hydroxy-6-methoxy-1,4-benzoquinone <-> S-Adenosyl-L-homocysteine + Ubiquinone-8  (cytosol)
   Genes: FP2506_RS04445

16. 2-Octaprenylphenol hydroxylase (anaerobic)
   2-Octaprenylphenol + 2 ATP + 3 H2O + NAD+ -> 2-Octaprenyl-6-hydroxyphenol + 2 ADP + 3 H+ + NADH + 2 phosphate  (cytosol)

Subsystem: Ubiquinone and other terpenoid-quinone biosynthesis